MapMan bin: RNA processing > pre-mRNA splicing > spliceosome-associated non-snRNP MOS4-associated complex (MAC) > associated components > component SYF2
Species: Oryza sativa Kitaake
Database: MapMan bin assignment (PLAZA 5.0)
Identifier: 16.2.5.2.7
Parent bin: RNA processing > pre-mRNA splicing > spliceosome-associated non-snRNP MOS4-associated complex (MAC) > associated components

Genes assigned to this bin (1):
- OsKitaake06g279000
